Pms1
Organism: Mus musculus (translated from human by orthology)
Identifier: D3YX04

Regulation collected from pathway and interaction resources:
Creb1 (Cyclic AMP-responsive element-binding protein 1) activates Pms1 [SPIKE; PMID 20864035]
Ar (Androgen receptor) regulates transcription of Pms1 [HTRIdb; PMID 20610535]
Hif1a (Hypoxia-inducible factor 1-alpha) regulates transcription of Pms1 [HTRIdb; PMID 19828020]
Binding partners, no direction known: Mlh1 [BioGRID, HINT, HPRD, IntAct, Lit-BM-17, SPIKE; PMID 20004149, 10748105, 11292842, 25502805, 33961781, 34591612, 10748159, 17148452, 26496610, 16189514, 19022408]